EMBL GEMs Haliea salexigens DSM 19537: Amino acids and related molecules
Organism: Haliea salexigens DSM 19537
5 reactions and 3 genes.
The model file names no subsystems; reactions are grouped by the subsystem or pathway that their identifiers have in BiGG, VMH, KEGG or MetaCyc, so a group may be only a fragment of its pathway.

1. Dihydroxy acid dehydratase  2 3 dihydroxy 3 methylpentanoate
   (R)-2,3-Dihydroxy-3-methylpentanoate → H2O + R 2 Oxo 3 methylpentanoate  (cytosol)

2. Isoleucine dehydrogenase, EC 1.4.1.20, 1.4.1.9
   H2O + L-Isoleucine + NAD+ ⇌ H+ + NADH + Ammonium + R 2 Oxo 3 methylpentanoate  (cytosol)
   Genes: G533_RS0105455 [WP_027949099_1]

3. Gamma glutamyltransferase, EC 3.4.19, 3.4.19.13
   Reduced glutathione + H2O ⇌ Cys-Gly + L-Glutamate  (extracellular space)
   Genes: G533_RS0116160 [WP_035528561_1]

4. L methionine S oxide reductase  trdrd, EC 1.8.4.13, 1.8.4.14
   Reduced thioredoxin + L Methionine S oxide → H2O + L-Methionine + Oxidized thioredoxin  (cytosol)
   Genes: msrB [WP_051229854_1]

5. L methionine S oxide reductase  H2O2
   Hydrogen peroxide + L-Methionine → H2O + L Methionine S oxide  (cytosol)
   Genes: msrB [WP_051229854_1]

Genes: G533_RS0116160, G533_RS0105455, msrB